Metabolic network seed_Opt158879_1 of Staphylococcus aureus (strain N315): one group of reactions.

- chorismate hydroxymutase (rxn01258): chorismate <=> isochorismate [cytoplasm]. Genes: peg.923
- 2-Phospho-D-glycerate 2,3-phosphomutase (rxn01106): (2R)-2-phosphoglycerate <=> (2R)-3-phosphoglycerate [cytoplasm]. Genes: peg.746 or peg.2289
- 2-deoxy-D-ribose 1-phosphate 1,5-phosphomutase (rxn01986): 2-deoxy-alpha-D-ribose 1-phosphate <=> 2-deoxy-D-ribose 5-phosphate [cytoplasm]. Genes: peg.137
- Chorismate pyruvatemutase (rxn01256): chorismate => prephenate [cytoplasm]. Genes: peg.1609
- D-Ribose 1,5-phosphomutase (rxn00778): alpha-D-ribose 1-phosphate + 2 H(+) <=> alpha-D-ribofuranose 5-phosphate [cytoplasm]. Genes: peg.137
- D-mannose 6-phosphate 1,6-phosphomutase (rxn01329): alpha-D-mannose 1-phosphate <=> alpha-D-mannose 6-phosphate [cytoplasm]. Genes: peg.2365
- alpha-D-Glucose 1-phosphate 1,6-phosphomutase (rxn00704): D-glucose 6-phosphate <=> alpha-D-glucose 1-phosphate [cytoplasm]
- D-Glucosamine 1-phosphate 1,6-phosphomutase (rxn01485): alpha-D-glucosamine 6-phosphate <=> alpha-D-glucosamine 1-phosphate [cytoplasm]. Genes: peg.2365
- (S)-4-Amino-5-oxopentanoate 4,5-aminomutase (rxn01629): (S)-4-amino-5-oxopentanoate <=> 5-aminolevulinate [cytoplasm]. Genes: peg.1733 or peg.1541

Group: Isomerases: intramolecular transferases (EC 5.4)
